Peptidoglycan recycling in Thioalkalivibrio nitratireducens DSM 14787

Class: Cell wall biogenesis. Proteins placed by automatic annotation (unreviewed entries).

Member: anhydro-N-acetylmuramic acid kinase (EC 2.7.1.170). Genes: anmK [H] (TVNIR_3444, L0E1J7)
  1,6-anhydro-N-acetyl-beta-muramate + ATP + H2O = N-acetyl-D-muramate 6-phosphate + ADP + H(+) [RHEA:24952]
Member: UDP-N-acetylmuramate L-alanyl-gamma-D-glutamyl-meso-2,6-diaminoheptanedioate ligase (EC 6.3.2.45). Genes: mpl [H] (TVNIR_2653, L0DXH6)
  UDP-N-acetyl-alpha-D-muramate + L-alanyl-gamma-D-glutamyl-meso-2,6-diaminopimelate + ATP = UDP-N-acetyl-alpha-D-muramoyl-L-alanyl-gamma-D-glutamyl-meso-2,6-diaminopimelate + ADP + phosphate + H(+) [RHEA:29563]
Other members. Genes: nagZ [H] (TVNIR_1608, L0DUK1)
